NAD(+) biosynthesis in Brachypteracias leptosomus

Class: Cofactor biosynthesis. Proteins placed by automatic annotation (unreviewed entries).

Sub-pathway: nicotinate D-ribonucleotide from nicotinate
Step 1 of 1: nicotinate phosphoribosyltransferase (EC 6.3.4.21). Genes: Naprt (BRALEP_R03752, A0A7L2VHJ8)
  5-phospho-alpha-D-ribose 1-diphosphate + nicotinate + ATP + H2O = nicotinate beta-D-ribonucleotide + ADP + phosphate + diphosphate [RHEA:36163]

Sub-pathway: deamido-NAD(+) from nicotinate D-ribonucleotide
Step 1 of 1: nicotinate-nucleotide adenylyltransferase (EC 2.7.7.18); nicotinamide-nucleotide adenylyltransferase (EC 2.7.7.1). Genes: Nmnat3 (BRALEP_R00744, A0A7L2UZ77), Nmnat1 (BRALEP_R11326, A0A7L2VEB5)
  nicotinate beta-D-ribonucleotide + ATP + H(+) = deamido-NAD(+) + diphosphate [RHEA:22860]
  beta-nicotinamide D-ribonucleotide + ATP + H(+) = diphosphate + NAD(+) [RHEA:21360]

Not placed at a step:
Other members. Genes: Nadsyn1 (BRALEP_R04200, A0A7L2V7X8), Qprt (BRALEP_R07087, A0A7L2VC40)
